Organism: Solanum lycopersicum
Source: TomatoCyc table of 20230103 (computationally predicted pathway/genome database)

Reaction steps:
1. UDP-α-D-xylose + a (1→4)-β-D-xylan => UDP + a (1→4)-β-D-xylan (EC 2.4.2.24)
   enzyme: α-xylosyltransferase, encoded by Solyc01g020130.3, Solyc01g020150.4, Solyc01g067520.3, Solyc03g097050.3, Solyc04g076920.3, Solyc05g053560.4, Solyc08g005280.2, Solyc08g068430.4, Solyc08g076320.3, Solyc09g007420.5, Solyc09g075550.3, Solyc10g074620.3, Solyc11g011850.2, Solyc11g071230.2
2. UDP-α-D-glucuronate + a (1→4)-β-D-xylan => a glucuronoxylan + UDP (EC 2.4.1)
   no enzyme is linked to this step in the database
3. UDP-β-L-arabinopyranose + a (1→4)-β-D-xylan => an arabinoxylan + UDP (EC 2.4.2)
   no enzyme is linked to this step in the database
   follows step 1

Genes (14): Solyc01g020130, Solyc01g020150, Solyc01g067520, Solyc03g097050, Solyc04g076920, Solyc05g053560, Solyc08g005280, Solyc08g068430, Solyc08g076320, Solyc09g007420, Solyc09g075550, Solyc10g074620, pglcat8, Solyc11g071230

Pathway name: xylan biosynthesis

Identifier: PWY-5800
Pathway class: Secondary Cell Wall
Linked pathways: UDP-α-D-xylose -> UDP-α-D-xylose biosynthesis
Evidence in the reference record: experimental
References: PMID 17944810

Summary (from the reference record of this pathway):
Xylans are a major group of hemicellulose present in the plant cell wall especially in the secondary cell wall and considered to be the second most abundant biopolymer in the plant kingdom. They consist of an β-(1- 4) linked D-xylosyl back bone partially substituted on C2 or C3 position with α- linked L-arabinose or acetyl esters or 4-O-methyl D-glucuronate or D-glucuronate. The ratio and type of substitution vary from plant to plant and even between cell types with in the same plant. While the primary cell walls of dicot plants have α-D-glucuronate (GlcA) and/or 4-O-methyl-α-D-glucuronate (4-O-Me-GlcA) residues as at O-2 of one out of every 6 to 12 xylosyl residue, the xylans in primary walls of grasses have abundant α-L-arabinofuranosyl side chains attached through (1-3) and (1-2) linkages and have only a small amount of glucuronosyl side chains[PMID 11469588].
